Organism: Oryza sativa Japonica Group
Source: MapMan bin assignment (MapMan store resource 541)

Genes assigned to this bin (70):
- CPK19 (calcium-dependent protein kinase 19-like)
- CPK24 (calcium-dependent protein kinase 24-like)
- LOC107276312 (probable calcium-binding protein CML17)
- LOC107276351 (probable calcium-binding protein CML22)
- LOC107276676 (calmodulin-like protein 2)
- LOC107276719 (putative calmodulin-like protein 6)
- LOC107277351 (putative calcium-binding protein CML19)
- LOC107277511 (putative calcium-binding protein CML23)
- LOC107278243 (putative calcium-binding protein CML19)
- LOC4324037 (probable calcium-binding protein CML11)
- LOC4324100 (probable calcium-binding protein CML12)
- LOC4324384 (calmodulin)
- LOC4325408 (probable calcium-binding protein CML31)
- LOC4325693 (probable calcium-binding protein CML16)
- LOC4325760 (probable calcium-binding protein CML23)
- LOC4325762 (probable calcium-binding protein CML10)
- LOC4326638 (calcium-dependent protein kinase 1-like)
- LOC4326903 (calmodulin-3-like)
- LOC4327351 (calmodulin-like protein 1)
- LOC4327438 (calcium-dependent protein kinase 3-like)
- LOC4327560 (calcium-dependent protein kinase 2-like)
- LOC4328628 (probable calcium-binding protein CML21)
- LOC4330639 (probable calcium-binding protein CML20)
- LOC4331257 (calcium-dependent protein kinase 6-like)
- LOC4332664 (calmodulin-1)
- LOC4332731 (probable calcium-binding protein CML27)
- LOC4333767 (calcium-dependent protein kinase 9-like)
- LOC4334072 (calmodulin-like protein 4)
- LOC4334250 (probable calcium-binding protein CML41)
- LOC4334371 (calcium-dependent protein kinase 11-like)
- LOC4334549 (calmodulin-like protein 2)
- LOC4336258 (probable calcium-binding protein CML22)
- LOC4338382 (probable calcium-binding protein CML21)
- LOC4338633 (probable calcium-binding protein CML15)
- LOC4339172 (calmodulin-2-like)
- LOC4339177 (calcium-dependent protein kinase 14-like)
- LOC4339701 (probable calcium-binding protein CML14)
- LOC4339751 (calcium-dependent protein kinase 15-like)
- LOC4340272 (probable calcium-binding protein CML30)
- LOC4341500 (probable calcium-binding protein CML21)
- LOC4342456 (calcium-dependent protein kinase 17-like)
- LOC4343644 (calcium-dependent protein kinase 20-like)
- LOC4344304 (probable calcium-binding protein CML24)
- LOC4344525 (probable calcium-binding protein CML7)
- LOC4344651 (probable calcium-binding protein CML32)
- LOC4346304 (calcium-binding protein CBP-like)
- LOC4346325 (polcalcin Phl p 7)
- LOC4348517 (probable calcium-binding protein CML8)
- LOC4349547 (probable calcium-binding protein CML25/26)
- LOC4349699 (putative calmodulin-like protein 2)
- LOC4349714 (calcium-dependent protein kinase 25-like)
- LOC4349736 (calcium-binding protein CBP-like)
- LOC4349740 (probable calcium-binding protein CML36)
- LOC4351256 (probable calcium-binding protein CML25/26)
- LOC4351420 (calmodulin-like protein 3)
- LOC4351450 (calcium-binding protein CBP-like)
- LOC4351455 (probable calcium-binding protein CML36)
- LOC4351620 (calcium-dependent protein kinase 28-like)
- LOC4351825 (probable calcium-binding protein CML28)
- LOC4351829 (calcium-dependent protein kinase 29-like)
- LOC4352234 (calcium-dependent protein kinase 27-like)
- LOC4352729 (calmodulin-like protein 5)
- LOC9266580 (calcium-dependent protein kinase 26-like)
- LOC9266860 (probable calcium-binding protein CML18)
- LOC_Os02g39380
- LOC_Os02g50080
- LOC_Os03g57450
- LOC_Os07g12240
- LOC_Os07g48780
- LOC_Os12g04580

MapMan bin: Multi-process regulation > calcium-dependent signalling > calcium sensor (CML)
Identifier: 27.8.2
Parent bin: Multi-process regulation > calcium-dependent signalling
